Aromatic amino acid biosynthesis in Leminorella richardii NCTC12151

Genome GCF_900478135.1 (Gammaproteobacteria); 17 of 23 orthologous groups present.

- AroG1, 3-deoxy-D-arabino-heptulosonate 7-phosphate (DAHP) synthase (COG0722; EC 2.5.1.54): DQM29_RS04480 (WP_111741992.1, 355 aa), DQM29_RS08345 (WP_111740254.1, 348 aa), DQM29_RS10550 (WP_111740660.1, 355 aa)
  D-erythrose 4-phosphate + phosphoenolpyruvate + H2O = 7-phospho-2-dehydro-3-deoxy-D-arabino-heptonate + phosphate
- AroB, 3-dehydroquinate synthetase (COG0337; EC 4.2.3.4): DQM29_RS01325 (WP_111738961.1, 363 aa)
  7-phospho-2-dehydro-3-deoxy-D-arabino-heptonate = 3-dehydroquinate + phosphate
- AroQ, 3-dehydroquinate dehydratase (COG0757; EC 4.2.1.10): DQM29_RS14360 (WP_111741324.1, 147 aa)
  3-dehydroquinate = 3-dehydroshikimate + H2O
- AroE, Shikimate 5-dehydrogenase (COG0169; EC 1.1.1.25): DQM29_RS01970 (WP_111739062.1, 272 aa)
  shikimate + NADP(+) = 3-dehydroshikimate + NADPH + H(+)
- AroK, Shikimate kinase (COG0703; EC 2.7.1.71): DQM29_RS01320 (WP_111738960.1, 172 aa)
  shikimate + ATP = 3-phosphoshikimate + ADP + H(+)
- AroA, 5-enolpyruvylshikimate-3-phosphate synthase (COG0128; EC 2.5.1.19): DQM29_RS06895 (WP_172622641.1, 427 aa)
  3-phosphoshikimate + phosphoenolpyruvate = 5-O-(1-carboxyvinyl)-3-phosphoshikimate + phosphate
- AroC, Chorismate synthase (COG0082; EC 4.2.3.5): DQM29_RS05620 (WP_111739683.1, 361 aa)
  5-O-(1-carboxyvinyl)-3-phosphoshikimate = chorismate + phosphate
- PheA, Chorismate mutase (COG1605; EC 5.4.99.5): DQM29_RS04485 (WP_111739501.1, 373 aa), DQM29_RS04635 (WP_111739531.1, 392 aa)
  chorismate = prephenate
- PheA2, Prephenate dehydratase (COG0077; EC 4.2.1.51): DQM29_RS04635 (WP_111739531.1, 392 aa)
  prephenate + H(+) = 3-phenylpyruvate + CO2 + H2O
- TyrA, Prephenate dehydrogenase (COG0287; EC 1.3.1.12): DQM29_RS04485 (WP_111739501.1, 373 aa)
  prephenate + NAD(+) = 3-(4-hydroxyphenyl)pyruvate + CO2 + NADH
- TrpE, Anthranilate/para-aminobenzoate synthases component I (COG0147): DQM29_RS06225 (WP_197708851.1, 571 aa), DQM29_RS09400 (WP_111740447.1, 522 aa)
- PabA, Anthranilate/para-aminobenzoate synthase component II (glutamine amidotransferase) (COG0512): DQM29_RS06230 (WP_111739887.1, 193 aa), DQM29_RS09405 (WP_111740448.1, 192 aa)
- TrpD, Anthranilate phosphoribosyltransferase glycosyltransferase domain (COG0547; EC 2.4.2.18): DQM29_RS09410 (WP_111740449.1, 338 aa)
  N-(5-phospho-beta-D-ribosyl)anthranilate + diphosphate = 5-phospho-alpha-D-ribose 1-diphosphate + anthranilate
- TrpF, Phosphoribosylanthranilate isomerase (COG0135; EC 5.3.1.24): DQM29_RS09415 (WP_111740450.1, 453 aa)
  N-(5-phospho-beta-D-ribosyl)anthranilate = 1-(2-carboxyphenylamino)-1-deoxy-D-ribulose 5-phosphate
- TrpC, Indole-3-glycerol phosphate synthase (COG0134; EC 4.1.1.48): DQM29_RS09415 (WP_111740450.1, 453 aa)
  1-(2-carboxyphenylamino)-1-deoxy-D-ribulose 5-phosphate + H(+) = (1S,2R)-1-C-(indol-3-yl)glycerol 3-phosphate + CO2 + H2O
- TrpA, Tryptophan synthase alpha chain (COG0159; EC 4.2.1.20): DQM29_RS09425 (WP_111740452.1, 268 aa)
  (1S,2R)-1-C-(indol-3-yl)glycerol 3-phosphate + L-serine = D-glyceraldehyde 3-phosphate + L-tryptophan + H2O
- TrpB, Tryptophan synthase beta chain (COG0133; EC 4.2.1.20): DQM29_RS09420 (WP_111740451.1, 396 aa)
  (1S,2R)-1-C-(indol-3-yl)glycerol 3-phosphate + L-serine = D-glyceraldehyde 3-phosphate + L-tryptophan + H2O
Not found in this genome: AroGA (COG2876), AroG2 (COG3200), AroD (COG0710), AroK2 (COG1685), AroH (COG4401), TrpB2 (COG1350)
